Pseudomonas sp. JBR1

Carbohydrate-active enzymes of this genome, by CAZy family (locus or protein name [GenBank protein]).
Taxonomy ID: 3020907
Lineage: cellular organisms; Bacteria; Pseudomonadati; Pseudomonadota; Gammaproteobacteria; Pseudomonadales; Pseudomonadaceae; Pseudomonas; unclassified Pseudomonas
Glycoside Hydrolases (GH) in 39 proteins; GlycosylTransferases (GT) in 42 proteins; Polysaccharide Lyases (PL) in 1 proteins; Carbohydrate Esterases (CE) in 3 proteins; Carbohydrate-Binding Modules (CBM) in 8 proteins

GH3 (2): PJ259_10490 (NagZ) [WCE10642.1]; PJ259_21710 (BglX) [WCE08472.1]
GH5 (5): PJ259_02615 [WCE09161.1]; PJ259_11655 [WCE06575.1]; PJ259_15020 [WCE10915.1]; PJ259_17435 [WCE07678.1]; PJ259_14340 [WCE07085.1]
GH5+GH5 (1): PJ259_02135 [WCE09069.1]
GH13 (4): PJ259_13260 [WCE06881.1]; PJ259_03480 [WCE09313.1]; PJ259_03485 (TreS) [WCE09314.1]; PJ259_03525 (TreY) [WCE09322.1]
GH15 (3): PJ259_12170 [WCE06671.1]; PJ259_20900 [WCE08323.1]; PJ259_12780 [WCE06790.1]
GH23 (3): PJ259_21170 (MltF) [WCE10957.1]; PJ259_10550 [WCE10654.1]; PJ259_09595 [WCE10467.1]
GH23+CBM50+CBM50+CBM50 (1): PJ259_04175 [WCE09451.1]
GH32 (1): PJ259_13230 [WCE06876.1]
GH37 (1): PJ259_21055 (TreA) [WCE08352.1]
GH73 (1): PJ259_08970 (FlgJ) [WCE10351.1]
GH77 (1): PJ259_03530 (MalQ) [WCE09323.1]
GH103 (2): PJ259_21435 (MltB) [WCE10961.1]; PJ259_21480 [WCE08429.1]
GH114 (1): PJ259_14855 [WCE07184.1]
GH166+CE21 (1): PJ259_15030 [WCE07217.1]
GH186 (2): PJ259_19150 [WCE07995.1]; PJ259_21735 [WCE08477.1]
GHnc (4): PJ259_08125 [WCE10196.1]; PJ259_21075 [WCE08356.1]; PJ259_09725 (MltG) [WCE10492.1]; PJ259_21440 [WCE10962.1]
GT1 (1): PJ259_01465 [WCE08952.1]
GT2 (12): PJ259_13070 [WCE06846.1]; PJ259_09050 [WCE10367.1]; PJ259_03430 [WCE09305.1]; PJ259_15450 (ArnC) [WCE07296.1]; PJ259_08920 [WCE10341.1]; PJ259_19155 (MdoH) [WCE07996.1]; PJ259_14945 [WCE07202.1]; PJ259_21625 [WCE08456.1]; PJ259_14930 [WCE07199.1]; PJ259_21390 (BcsA) [WCE08414.1]; PJ259_15000 [WCE07212.1]; PJ259_20470 [WCE08248.1]
GT4 (10): PJ259_14955 [WCE07204.1]; PJ259_20455 [WCE08245.1]; PJ259_16855 [WCE07566.1]; PJ259_15055 (PelF) [WCE07222.1]; PJ259_20425 [WCE08239.1]; PJ259_14965 [WCE07206.1]; PJ259_16880 [WCE07571.1]; PJ259_15220 [WCE07254.1]; PJ259_16870 [WCE07569.1]; PJ259_14950 [WCE07203.1]
GT5 (1): PJ259_03540 (GlgA) [WCE09325.1]
GT9 (2): PJ259_20415 (WaaF) [WCE08237.1]; PJ259_20420 (WaaC) [WCE08238.1]
GT19 (1): PJ259_22365 (LpxB) [WCE10969.1]
GT20 (1): PJ259_18655 (OtsA) [WCE07901.1]
GT26 (1): PJ259_15005 [WCE07213.1]
GT28 (1): PJ259_11145 (MurG) [WCE10765.1]
GT30 (1): PJ259_11415 (WaaA) [WCE10815.1]
GT35 (1): PJ259_10940 [WCE10725.1]
GT51 (3): PJ259_18215 (MrcB) [WCE07829.1]; PJ259_19405 (MtgA) [WCE08045.1]; PJ259_19255 [WCE08015.1]
GT83 (1): PJ259_15435 (ArnT) [WCE07295.1]
GT84+GH189+GH94 (1): PJ259_08005 [WCE10174.1]
GT119 (2): PJ259_11150 (FtsW) [WCE10894.1]; PJ259_21430 (RodA) [WCE10960.1]
GTnc (3): PJ259_09080 [WCE10373.1]; PJ259_15210 [WCE07252.1]; PJ259_08935 (PseG) [WCE10344.1]
PL7 (1): PJ259_03495 [WCE09316.1]
CE4 (1): PJ259_06800 (PuuE) [WCE09947.1]
CE11 (1): PJ259_11120 (LpxC) [WCE10761.1]
CBM48+GH13 (4): PJ259_03490 (GlgB) [WCE09315.1]; PJ259_10935 (GlgX) [WCE10724.1]; PJ259_03535 (TreZ) [WCE09324.1]; PJ259_03515 (GlgX) [WCE09320.1]
CBM50 (3): PJ259_22450 [WCE10972.1]; PJ259_13680 [WCE06961.1]; PJ259_16220 [WCE07444.1]